# Glycolysis / Gluconeogenesis - Argopecten irradians (bay scallop)
KEGG pathway airr00010
Organism: Argopecten irradians (bay scallop) (Eukaryotes > Animals > other Protostomes > Mollusks)
Projected from a reference pathway through KEGG orthologs, so not all of it need apply to this organism.
Class: Metabolism > Carbohydrate metabolism

[Glycolysis (Embden-Meyerhof pathway), glucose => pyruvate (module M00001, complete in this genome)]
Step 1: alpha-D-Glucose => alpha-D-Glucose 6-phosphate. ATP + alpha-D-Glucose <=> ADP + alpha-D-Glucose 6-phosphate (R01786, EC 2.7.1.1). Catalysed by hexokinase: 138330404, 138335403, 138335519. Alternatively: alpha-D-Glucose + ADP <=> alpha-D-Glucose 6-phosphate + AMP (R09085, EC 2.7.1.147). Catalysed by ADP-dependent glucokinase: 138318307, 138333566.
Step 2: alpha-D-Glucose 6-phosphate <=> D-Fructose 6-phosphate (R13199, EC 5.3.1.9). Catalysed by glucose-6-phosphate isomerase: 138315235.
Step 3: D-Fructose 6-phosphate => D-Fructose 1,6-bisphosphate. ATP + D-Fructose 6-phosphate <=> ADP + D-Fructose 1,6-bisphosphate (R00756, EC 2.7.1.11). Catalysed by 6-phosphofructokinase 1: 138309291.
Step 4: D-Fructose 1,6-bisphosphate <=> Glycerone phosphate + D-Glyceraldehyde 3-phosphate (R01068, EC 4.1.2.13). Catalysed by fructose-bisphosphate aldolase, class I: 138331047, 138331602.
Step 5: Glycerone phosphate <=> D-Glyceraldehyde 3-phosphate. D-Glyceraldehyde 3-phosphate <=> Glycerone phosphate (R01015, EC 5.3.1.1). Catalysed by triosephosphate isomerase (TIM): 138315800.
Step 6: D-Glyceraldehyde 3-phosphate <=> 3-Phospho-D-glyceroyl phosphate. D-Glyceraldehyde 3-phosphate + Orthophosphate + NAD+ <=> 3-Phospho-D-glyceroyl phosphate + NADH + H+ (R01061, EC 1.2.1.12). Catalysed by glyceraldehyde 3-phosphate dehydrogenase (phosphorylating): 138316273.
Step 7: 3-Phospho-D-glyceroyl phosphate <=> 3-Phospho-D-glycerate. ATP + 3-Phospho-D-glycerate <=> ADP + 3-Phospho-D-glyceroyl phosphate (R01512, EC 2.7.2.3). Catalysed by phosphoglycerate kinase: 138327075.
Step 8: 3-Phospho-D-glycerate <=> 2-Phospho-D-glycerate. 2-Phospho-D-glycerate <=> 3-Phospho-D-glycerate (R01518, EC 5.4.2.11). Catalysed by 2,3-bisphosphoglycerate-dependent phosphoglycerate mutase: 138314792, 138335528.
Step 9: 2-Phospho-D-glycerate <=> Phosphoenolpyruvate. 2-Phospho-D-glycerate <=> Phosphoenolpyruvate + H2O (R00658, EC 4.2.1.11). Catalysed by enolase 1/2/3: 138314384; enolase 4: 138335274.
Step 10: Phosphoenolpyruvate => Pyruvate. ATP + Pyruvate <=> ADP + Phosphoenolpyruvate (R00200, EC 2.7.1.40). Catalysed by pyruvate kinase: 138305549.

[Gluconeogenesis, oxaloacetate => fructose-6P (module M00003, complete in this genome)]
Step 1: Oxaloacetate => Phosphoenolpyruvate. GTP + Oxaloacetate <=> GDP + Phosphoenolpyruvate + CO2 (R00431, EC 4.1.1.32). Catalysed by phosphoenolpyruvate carboxykinase (GTP): 138315771. Alternatively: ITP + Oxaloacetate <=> IDP + Phosphoenolpyruvate + CO2 (R00726, EC 4.1.1.32). Catalysed by phosphoenolpyruvate carboxykinase (GTP): 138315771.
Step 2: Phosphoenolpyruvate <=> 2-Phospho-D-glycerate. Reaction R00658 (138314384, 138335274), as in step 9 of module M00001.
Step 3: 2-Phospho-D-glycerate <=> 3-Phospho-D-glycerate. Reaction R01518 (138314792, 138335528), as in step 8 of module M00001.
Step 4: 3-Phospho-D-glycerate <=> 3-Phospho-D-glyceroyl phosphate. Reaction R01512 (138327075), as in step 7 of module M00001.
Step 5: 3-Phospho-D-glyceroyl phosphate <=> D-Glyceraldehyde 3-phosphate. Reaction R01061 (138316273), as in step 6 of module M00001.
Step 6: D-Glyceraldehyde 3-phosphate <=> Glycerone phosphate. Reaction R01015 (138315800), as in step 5 of module M00001.
Step 7: Glycerone phosphate + D-Glyceraldehyde 3-phosphate <=> D-Fructose 1,6-bisphosphate. Reaction R01068 (138331047, 138331602), as in step 4 of module M00001.
Step 8: D-Fructose 1,6-bisphosphate => D-Fructose 6-phosphate. D-Fructose 1,6-bisphosphate + H2O <=> D-Fructose 6-phosphate + Orthophosphate (R00762, EC 3.1.3.11). Catalysed by fructose-1,6-bisphosphatase I: 138333312.

[Pyruvate oxidation, pyruvate => acetyl-CoA (module M00307, complete in this genome)]
Step 1: Pyruvate + Thiamin diphosphate => 2-(alpha-Hydroxyethyl)thiamine diphosphate. Pyruvate + Thiamin diphosphate <=> 2-(alpha-Hydroxyethyl)thiamine diphosphate + CO2 (R00014, EC 1.2.4.1). Catalysed by pyruvate dehydrogenase E1 component subunit alpha: 138323465; pyruvate dehydrogenase E1 component subunit beta: 138304734.
Step 2: 2-(alpha-Hydroxyethyl)thiamine diphosphate + Enzyme N6-(lipoyl)lysine <=> [Dihydrolipoyllysine-residue acetyltransferase] S-acetyldihydrolipoyllysine + Thiamin diphosphate (R03270, EC 1.2.4.1). Catalysed by pyruvate dehydrogenase E1 component subunit alpha: 138323465; pyruvate dehydrogenase E1 component subunit beta: 138304734.
Step 3: [Dihydrolipoyllysine-residue acetyltransferase] S-acetyldihydrolipoyllysine <=> Acetyl-CoA + Enzyme N6-(dihydrolipoyl)lysine. Acetyl-CoA + Enzyme N6-(dihydrolipoyl)lysine <=> CoA + [Dihydrolipoyllysine-residue acetyltransferase] S-acetyldihydrolipoyllysine (R02569, EC 2.3.1.12). Catalysed by pyruvate dehydrogenase E2 component (dihydrolipoyllysine-residue acetyltransferase): 138309330.
Alternative to steps 1-3: Pyruvate => Acetyl-CoA. Pyruvate + CoA + NAD+ <=> Acetyl-CoA + CO2 + NADH + H+ (R00209, EC 1.2.1.104). Catalysed by pyruvate dehydrogenase E1 component subunit alpha: 138323465; pyruvate dehydrogenase E1 component subunit beta: 138304734; dihydrolipoyl dehydrogenase: 138336859; pyruvate dehydrogenase E2 component (dihydrolipoyllysine-residue acetyltransferase): 138309330.
Step 4: Enzyme N6-(dihydrolipoyl)lysine <=> Enzyme N6-(lipoyl)lysine. Enzyme N6-(dihydrolipoyl)lysine + NAD+ <=> Enzyme N6-(lipoyl)lysine + NADH + H+ (R07618, EC 1.8.1.4). Catalysed by dihydrolipoyl dehydrogenase: 138336859.

[Further reactions]
alpha-D-Glucose <=> beta-D-Glucose (R01602, EC 5.1.3.3). Catalysed by aldose 1-epimerase: 138318615, 138319281, 138319283.
beta-D-Glucose => beta-D-Glucose 6-phosphate. ATP + beta-D-Glucose <=> ADP + beta-D-Glucose 6-phosphate (R01600, EC 2.7.1.1). Catalysed by hexokinase: 138330404, 138335403, 138335519.
beta-D-Glucose <=> beta-D-Glucose 6-phosphate. beta-D-Glucose + ADP <=> beta-D-Glucose 6-phosphate + AMP (R09086, EC 2.7.1.147). Catalysed by ADP-dependent glucokinase: 138318307, 138333566.
alpha-D-Glucose 6-phosphate => alpha-D-Glucose. alpha-D-Glucose 6-phosphate + H2O <=> alpha-D-Glucose + Orthophosphate (R01788, EC 3.1.3.9). Catalysed by glucose-6-phosphatase: 138329588.
alpha-D-Glucose 6-phosphate <=> beta-D-Glucose 6-phosphate (R02739, EC 5.1.3.15, 5.3.1.9). Catalysed by glucose-6-phosphate 1-epimerase: 138333894; glucose-6-phosphate isomerase: 138315235.
alpha-D-Glucose 6-phosphate <=> beta-D-Fructose 6-phosphate (R02740, EC 5.3.1.9). Catalysed by glucose-6-phosphate isomerase: 138315235.
2,3-Bisphospho-D-glycerate => 2-Phospho-D-glycerate. 2,3-Bisphospho-D-glycerate + H2O <=> 2-Phospho-D-glycerate + Orthophosphate (R09532, EC 3.1.3.80). Catalysed by multiple inositol-polyphosphate phosphatase / 2,3-bisphosphoglycerate 3-phosphatase: 138323396, 138323578, 138324021.
Acetate => Acetyl-CoA. ATP + Acetate + CoA <=> AMP + Diphosphate + Acetyl-CoA (R00235, EC 6.2.1.1). Catalysed by acetyl-CoA synthetase: 138319134, 138325966.
Acetaldehyde <=> Acetate. Acetaldehyde + NAD+ + H2O <=> Acetate + NADH + H+ (R00710, EC 1.2.1.3). Catalysed by aldehyde dehydrogenase (NAD+): 138329596, 138333342, 138333717, 138333905, 138336197; aldehyde dehydrogenase family 9 member A1: 138314650; aldehyde dehydrogenase family 7 member A1: 138333733.
Ethanol <=> Acetaldehyde. Ethanol + NADP+ <=> Acetaldehyde + NADPH + H+ (R00746, EC 1.1.1.2). Catalysed by alcohol dehydrogenase (NADP+): 138307370.
Ethanol <=> Acetaldehyde. Ethanol + NAD+ <=> Acetaldehyde + NADH + H+ (R00754, EC 1.1.1.1). Catalysed by S-(hydroxymethyl)glutathione dehydrogenase / alcohol dehydrogenase: 138323401.
D-Glucose 1-phosphate <=> alpha-D-Glucose 6-phosphate (R00959, EC 5.4.2.2). Catalysed by phosphoglucomutase: 138325851; phosphoglucomutase / phosphopentomutase: 138328084.

[Other genes on the map]
138329583: pyruvate dehydrogenase protein X component, mitochondrial-like [K13997]

[Modules complete in this genome]
Glycolysis, core module involving three-carbon compounds (M00002)
Gluconeogenesis, oxaloacetate => fructose-6P (M00003)
Glycolysis (Embden-Meyerhof pathway), glucose => pyruvate (M00001)
Pyruvate oxidation, pyruvate => acetyl-CoA (M00307)
